AGORA2 Clostridium methylpentosum R2 DSM 5476: Peptide metabolism
Organism: Clostridium methylpentosum R2 DSM 5476
18 reactions and 3 genes.

1. Hydrolysis of L-alanyl-L-aspartate (ALAASP1c), EC 3.4.11.23
   L-alanyl-L-aspartate + H2O <=> L-alanine + L-aspartate  (cytosol)
   Genes: 537013.3.peg.2040 or 537013.3.peg.554 or 537013.3.peg.98

2. Hydrolysis of L-alanyl-L-glutamine (ALAGLN1c), EC 3.4.11.23
   L-alanyl-L-glutamine + H2O <=> L-alanine + L-glutamine  (cytosol)
   Genes: 537013.3.peg.2040 or 537013.3.peg.554 or 537013.3.peg.98

3. Hydrolysis of L-alanyl-L-glutamate (ALAGLU1c), EC 3.4.11.23
   L-alanyl-L-glutamate + H2O <=> L-alanine + L-glutamate  (cytosol)
   Genes: 537013.3.peg.2040 or 537013.3.peg.554 or 537013.3.peg.98

4. Hydrolysis of L-alanylglycine (ALAGLY1c), EC 3.4.11.23
   L-alanylglycine + H2O <=> L-alanine + Glycine  (cytosol)
   Genes: 537013.3.peg.2040 or 537013.3.peg.554 or 537013.3.peg.98

5. Hydrolysis of L-alanyl-L-histidine (ALAHIS1c), EC 3.4.11.23
   L-alanyl-L-histidine + H2O <=> L-alanine + L-histidine  (cytosol)
   Genes: 537013.3.peg.2040 or 537013.3.peg.554 or 537013.3.peg.98

6. Hydrolysis of L-alanyl-L-leucine (ALALEU1c), EC 3.4.11.23
   L-alanyl-L-leucine + H2O <=> L-alanine + L-leucine  (cytosol)
   Genes: 537013.3.peg.2040 or 537013.3.peg.554 or 537013.3.peg.98

7. Hydrolysis of L-alanyl-L-threonine (ALATHR1c), EC 3.4.11.23
   L-alanyl-L-threonine + H2O <=> L-alanine + L-threonine  (cytosol)
   Genes: 537013.3.peg.2040 or 537013.3.peg.554 or 537013.3.peg.98

8. Hydrolysis of L-methionyl-L-alanine (METALA1c), EC 3.4.11.23
   H2O + L-methionyl-L-alanine <=> L-alanine + L-methionine  (cytosol)
   Genes: 537013.3.peg.2040 or 537013.3.peg.554 or 537013.3.peg.98

9. Hydrolysis of Glycyl-L-methionine (GLYMET1c), EC 3.4.11.23
   Glycyl-L-methionine + H2O <=> Glycine + L-methionine  (cytosol)
   Genes: 537013.3.peg.2040 or 537013.3.peg.554 or 537013.3.peg.98

10. Hydrolysis of Glycyl-L-asparagine (GLYASN1c), EC 3.4.11.23
   Glycyl-L-asparagine + H2O <=> L-asparagine + Glycine  (cytosol)
   Genes: 537013.3.peg.2040 or 537013.3.peg.554 or 537013.3.peg.98

11. Hydrolysis of Glycyl-L-aspartate (GLYASP1c), EC 3.4.11.23
   Glycyl-L-aspartate + H2O <=> L-aspartate + Glycine  (cytosol)
   Genes: 537013.3.peg.2040 or 537013.3.peg.554 or 537013.3.peg.98

12. Hydrolysis of Glycyl-L-glutamine (GLYGLN1c), EC 3.4.11.23
   Glycyl-L-glutamine + H2O <=> L-glutamine + Glycine  (cytosol)
   Genes: 537013.3.peg.2040 or 537013.3.peg.554 or 537013.3.peg.98

13. Hydrolysis of Glycyl-L-glutamate (GLYGLU1c), EC 3.4.11.23
   Glycyl-L-glutamate + H2O <=> L-glutamate + Glycine  (cytosol)
   Genes: 537013.3.peg.2040 or 537013.3.peg.554 or 537013.3.peg.98

14. Hydrolysis of Glycylleucine (GLYLEUHYDROc), EC 3.4.11.2
   Glycylleucine + H2O <=> Glycine + L-leucine  (cytosol)
   Genes: 537013.3.peg.2040 or 537013.3.peg.554 or 537013.3.peg.98

15. Hydrolysis of Glycylphenylalanine (GLYPHEHYc), EC 3.4.11.2
   Glycylphenylalanine + H2O <=> Glycine + L-phenylalanine  (cytosol)
   Genes: 537013.3.peg.2040 or 537013.3.peg.554 or 537013.3.peg.98

16. Hydrolysis of Prolylglycine (GLYPROPRO1c), EC 3.4.13.18
   Glycylproline + H2O <=> Glycine + L-proline  (cytosol)
   Genes: 537013.3.peg.2040 or 537013.3.peg.554 or 537013.3.peg.98

17. Hydrolysis of Glycyl-L-tyrosine (GLYTYR1c), EC 3.4.11.23
   Glycyl-L-tyrosine + H2O <=> Glycine + L-tyrosine  (cytosol)
   Genes: 537013.3.peg.2040 or 537013.3.peg.554 or 537013.3.peg.98

18. Gly-Cys aminopeptidase (AMPTASEGC)
   Gly-Cys + H2O => L-cysteine + Glycine  (cytosol)
   Genes: 537013.3.peg.2040 or 537013.3.peg.554 or 537013.3.peg.98